L-arabinose degradation via L-ribulose in Phocaeicola vulgatus CL09T03C04

Class: Carbohydrate degradation. Proteins placed by automatic annotation (unreviewed entries).

Sub-pathway: D-xylulose 5-phosphate from L-arabinose (bacterial route)
Step 1 of 3: L-arabinose isomerase (EC 5.3.1.4). Genes: araA (HMPREF1058_00760, I9J683)
  beta-L-arabinopyranose = L-ribulose [RHEA:14821]
